AMP biosynthesis via salvage pathway in Upupa epops

Class: Purine metabolism. Proteins placed by automatic annotation (unreviewed entries).

Sub-pathway: AMP from adenine
Step 1 of 1: adenine phosphoribosyltransferase (EC 2.4.2.7). Genes: Aprt (UPUEPO_R11643, A0A7K6AXT9)
  AMP + diphosphate = 5-phospho-alpha-D-ribose 1-diphosphate + adenine [RHEA:16609]

Sub-pathway: AMP from adenosine
Step 1 of 1: adenosine kinase (EC 2.7.1.20). Genes: Adk (UPUEPO_R08020, A0A7K6B2N9)
  adenosine + ATP = AMP + ADP + H(+) [RHEA:20824]
